RNA biosynthesis > organelle machinery > RNA polymerase activities > plastid-encoded RNA polymerase (PEP) complex > essential co-factor components > component PAP1/TAC3
Sorghum bicolor, MapMan bin assignment (PLAZA 5.0)

Identifier: 15.6.1.2.2.1
Parent bin: RNA biosynthesis > organelle machinery > RNA polymerase activities > plastid-encoded RNA polymerase (PEP) complex > essential co-factor components

Genes assigned to this bin (1):
- LOC8059268 (uncharacterized LOC8059268)
